MapMan bin: RNA processing > pre-mRNA splicing > U2-type-intron-specific major spliceosome > U4/U6 U5 small nuclear ribonucleoprotein particle (snRNP)
Species: Saccharum spontaneum
Database: MapMan bin assignment (PLAZA 5.0)
Identifier: 16.2.1.5
Parent bin: RNA processing > pre-mRNA splicing > U2-type-intron-specific major spliceosome
Child terms with annotated genes: RNA processing > pre-mRNA splicing > U2-type-intron-specific major spliceosome > U4/U6 U5 small nuclear ribonucleoprotein particle (snRNP) > protein factor (SNU23) (5); RNA processing > pre-mRNA splicing > U2-type-intron-specific major spliceosome > U4/U6 U5 small nuclear ribonucleoprotein particle (snRNP) > protein factor (PRPF3) (4); RNA processing > pre-mRNA splicing > U2-type-intron-specific major spliceosome > U4/U6 U5 small nuclear ribonucleoprotein particle (snRNP) > protein factor (USP39) (3)

RNA processing > pre-mRNA splicing > U2-type-intron-specific major spliceosome > U4/U6 U5 small nuclear ribonucleoprotein particle (snRNP) > protein factor (SNU23) (5):
- Sspon.03G0022560-1A
- Sspon.03G0022560-1P
- Sspon.03G0022560-2B
- Sspon.03G0022560-3C
- Sspon.03G0022560-4D

RNA processing > pre-mRNA splicing > U2-type-intron-specific major spliceosome > U4/U6 U5 small nuclear ribonucleoprotein particle (snRNP) > protein factor (PRPF3) (4):
- Sspon.04G0014010-1A
- Sspon.04G0014010-2B
- Sspon.04G0014010-3C
- Sspon.04G0014010-4D

RNA processing > pre-mRNA splicing > U2-type-intron-specific major spliceosome > U4/U6 U5 small nuclear ribonucleoprotein particle (snRNP) > protein factor (USP39) (3):
- Sspon.08G0003330-1A
- Sspon.08G0003330-2B
- Sspon.08G0003330-3D
